Polypeptide chain elongation in Celeribacter marinus

Class: Protein biosynthesis. Proteins placed by automatic annotation (unreviewed entries).

Other members. Genes: efp (IMCC12053_2566, A0A0N9ZRS7)
